Organism: Sporosarcina ureilytica. Proteins placed by automatic annotation (unreviewed entries).

Sub-pathway: (S)-tetrahydrodipicolinate from L-aspartate
Step 1 of 4: aspartate kinase (EC 2.7.2.4). Genes: BI350_01055 (A0A1D8JCB5), BI350_06940 (A0A1D8JK97)
  L-aspartate + ATP = 4-phospho-L-aspartate + ADP [RHEA:23776]
Step 2 of 4: aspartate-semialdehyde dehydrogenase (EC 1.2.1.11). Genes: asd (BI350_12225, A0A1D8JHN1)
  L-aspartate 4-semialdehyde + phosphate + NADP(+) = 4-phospho-L-aspartate + NADPH + H(+) [RHEA:24284]
Step 3 of 4: 4-hydroxy-tetrahydrodipicolinate synthase (EC 4.3.3.7). Genes: dapA (BI350_08290, A0A1D8JFP3), dapA (BI350_12220, A0A1D8JHN0), dapA (BI350_14155, A0A1D8JIP4)
  L-aspartate 4-semialdehyde + pyruvate = (2S,4S)-4-hydroxy-2,3,4,5-tetrahydrodipicolinate + H2O + H(+) [RHEA:34171]
Step 4 of 4: 4-hydroxy-tetrahydrodipicolinate reductase (EC 1.17.1.8). Genes: dapB (BI350_11235, A0A1D8JH70)
  (S)-2,3,4,5-tetrahydrodipicolinate + NAD(+) + H2O = (2S,4S)-4-hydroxy-2,3,4,5-tetrahydrodipicolinate + NADH + H(+) [RHEA:35323]
  (S)-2,3,4,5-tetrahydrodipicolinate + NADP(+) + H2O = (2S,4S)-4-hydroxy-2,3,4,5-tetrahydrodipicolinate + NADPH + H(+) [RHEA:35331]

Sub-pathway: DL-2,6-diaminopimelate from (S)-tetrahydrodipicolinate
Step 1 of 1: diaminopimelate dehydrogenase (EC 1.4.1.16). Genes: BI350_06775 (A0A1D8JEY3)
  meso-2,6-diaminopimelate + NADP(+) + H2O = (S)-2-amino-6-oxoheptanedioate + NH4(+) + NADPH + H(+) [RHEA:13561]

Sub-pathway: L-lysine from DL-2,6-diaminopimelate
Step 1 of 1: diaminopimelate decarboxylase (EC 4.1.1.20). Genes: lysA (BI350_11515, A0A1D8JHE0)
  meso-2,6-diaminopimelate + H(+) = L-lysine + CO2 [RHEA:15101]

Sub-pathway: LL-2,6-diaminopimelate from (S)-tetrahydrodipicolinate (succinylase route)
Step 3 of 3: succinyl-diaminopimelate desuccinylase (EC 3.5.1.18). Genes: BI350_15015 (A0A1D8JJ53)
  N-succinyl-(2S,6S)-2,6-diaminopimelate + H2O = (2S,6S)-2,6-diaminopimelate + succinate [RHEA:22608]

Pathway: L-lysine biosynthesis via DAP pathway (amino-acid biosynthesis) in Sporosarcina ureilytica.
